Monoterpenoid biosynthesis in Mycobacterium heckeshornense
Subsystem of 110505.10 (emmamglass/ProbioticsAndWomensHealth), a genome-scale metabolic model of Mycobacterium heckeshornense. It holds 5 reactions and 11 genes.
The model file names no subsystems; reactions are grouped by the subsystem or pathway that their identifiers have in BiGG, VMH, KEGG or MetaCyc, so a group may be only a fragment of its pathway.
Identifiers like pla:Plav_0029 are KEGG genes, often of other species, which seem to stand in for this genome's matching genes.

1. (+)-linalool,NADH:oxygen oxidoreductase (8-hydroxylating), EC 1.14.13.151
   (+)-Linalool + NADH + O2 + H+ -> (E)-3,7-Dimethylocta-1,6-diene-3,8-diol + H2O + NAD  (cytosol)
   Genes: pla:Plav_0029 or sur:STAUR_6105

2. 8-hydroxylinalool,NADH:oxygen 8-oxidoreductase, EC 1.14.13.-, 1.14.13.151
   NADH + O2 + H+ + (E)-3,7-Dimethylocta-1,6-diene-3,8-diol -> (2E)-6-hydroxy-2,6-dimethylocta-2,7-dienal + 2 H2O + NAD  (cytosol)
   Genes: pla:Plav_0029 or sur:STAUR_6105

3. (-)-linalool,NADH:oxygen oxidoreductase (8-hydroxylating), EC 1.14.13.151
   (-)-3,7-dimethyl-1,6-octadien-3-ol + NADH + O2 + H+ -> H2O + NAD + (E)-3,7-Dimethylocta-1,6-diene-3,8-diol  (cytosol)
   Genes: pla:Plav_0029 or sur:STAUR_6105

4. (+)-trans-carveol: NAD+ oxidoreductase, EC 1.1.1.275
   (+)-trans-Carveol + NAD <-> Carvol + NADH + H+  (cytosol)
   Genes: mxe:MYXE_10650 or mnv:MNVI_09910 or rer:RER_04360 or mxe:MYXE_35460 or mfj:MFLOJ_57020 or hea:HL652_05835 or fre:Franean1_4489 or fal:FRAAL2525

5. Carveol Dehydrogenase, EC 1.1.1.243
   (-)-trans-Carveol + NADP <-> NADPH + H+ + Carvol  (cytosol)
   Genes: rop:ROP_46670